Organism: Rhizobium metallidurans. Proteins placed by automatic annotation (unreviewed entries).

Sub-pathway: phosphatidylethanolamine from CDP-diacylglycerol
Step 2 of 2: phosphatidylserine decarboxylase (EC 4.1.1.65). Genes: psd (GGQ67_001468, A0A7W6CSY8)
  a 1,2-diacyl-sn-glycero-3-phospho-L-serine + H(+) = a 1,2-diacyl-sn-glycero-3-phosphoethanolamine + CO2 [RHEA:20828]

Pathway: phosphatidylethanolamine biosynthesis (phospholipid metabolism) in Rhizobium metallidurans.
